Organism: Microbacterium sediminis. Proteins placed by automatic annotation (unreviewed entries).

Member: purine-nucleoside phosphorylase (EC 2.4.2.1). Genes: A7J15_05415 (A0A1B9NCG5)
  a purine 2'-deoxy-D-ribonucleoside + phosphate = a purine nucleobase + 2-deoxy-alpha-D-ribose 1-phosphate [RHEA:36431]

Pathway: purine nucleoside salvage (purine metabolism) in Microbacterium sediminis.
